UDP-4-deoxy-4-formamido-beta-L-arabinose biosynthesis in Pseudomonas nicosulfuronedens

Class: Nucleotide-sugar biosynthesis. Proteins placed by automatic annotation (unreviewed entries).

Sub-pathway: UDP-4-deoxy-4-formamido-beta-L-arabinose from UDP-alpha-D-glucuronate
Step 1 of 3: UDP-4-amino-4-deoxy-L-arabinose formyltransferase (EC 2.1.2.13); UDP-glucuronic acid oxidase (UDP-4-keto-hexauronic acid decarboxylating) (EC 1.1.1.305). Genes: arnA (FAS41_08245, A0A5R9R8W2)
  UDP-4-amino-4-deoxy-beta-L-arabinose + (6R)-10-formyltetrahydrofolate = UDP-4-deoxy-4-formamido-beta-L-arabinose + (6S)-5,6,7,8-tetrahydrofolate + H(+) [RHEA:24706]
  UDP-alpha-D-glucuronate + NAD(+) = UDP-beta-L-threo-pentopyranos-4-ulose + CO2 + NADH [RHEA:24702]
Step 2 of 3: UDP-4-amino-4-deoxy-L-arabinose aminotransferase (EC 2.6.1.87). Genes: arnB (FAS41_08255, A0A5R9RAU4)
  UDP-4-amino-4-deoxy-beta-L-arabinose + 2-oxoglutarate = UDP-beta-L-threo-pentopyranos-4-ulose + L-glutamate [RHEA:24710]
